N(7)-methylguanine-tRNA biosynthesis in Ciona intestinalis

Class: tRNA modification. Proteins placed by automatic annotation (unreviewed entries).

Member: tRNA (guanine(46)-N(7))-methyltransferase (EC 2.1.1.33). Genes: LOC100180383 (H2XYT3)
  guanosine(46) in tRNA + S-adenosyl-L-methionine = N(7)-methylguanosine(46) in tRNA + S-adenosyl-L-homocysteine [RHEA:42708]
